Organism: Frankia alni ACN14a. Proteins placed by automatic annotation (unreviewed entries).

Sub-pathway: L-serine from 3-phospho-D-glycerate
Step 1 of 3: phosphoglycerate dehydrogenase (EC 1.1.1.95); 2-oxoglutarate reductase (EC 1.1.1.399). Genes: serA (FRAAL5848, Q0RDI9)
  (2R)-3-phosphoglycerate + NAD(+) = 3-phosphooxypyruvate + NADH + H(+) [RHEA:12641]
  (R)-2-hydroxyglutarate + NAD(+) = 2-oxoglutarate + NADH + H(+) [RHEA:49612]
Step 2 of 3: phosphoserine transaminase (EC 2.6.1.52). Genes: serC (FRAAL0110, Q0RUF0)
  O-phospho-L-serine + 2-oxoglutarate = 3-phosphooxypyruvate + L-glutamate [RHEA:14329]
  4-(phosphooxy)-L-threonine + 2-oxoglutarate = (R)-3-hydroxy-2-oxo-4-phosphooxybutanoate + L-glutamate [RHEA:16573]

Pathway: L-serine biosynthesis (amino-acid biosynthesis) in Frankia alni ACN14a.
